Organism: Coffea canephora
Source: MapMan bin assignment (PLAZA 5.0)

Genes assigned to this bin (1):
- Cc08_g06790

MapMan bin: Protein homeostasis > ubiquitin-proteasome system > ubiquitin-fold protein deconjugation > RUB deconjugation > COP9 signalosome complex > component CSN5
Identifier: 19.2.3.3.1.5
Parent bin: Protein homeostasis > ubiquitin-proteasome system > ubiquitin-fold protein deconjugation > RUB deconjugation > COP9 signalosome complex
